One subsystem of EMBL GEMs Lysobacter arseniciresistens ZS79, a genome-scale metabolic model of Lysobacter arseniciresistens ZS79: 12 reactions and 7 genes.
The model file names no subsystems; reactions are grouped by the subsystem or pathway that their identifiers have in BiGG, VMH, KEGG or MetaCyc, so a group may be only a fragment of its pathway.

1. Murein D,D-carboxypeptidase (murein5p3p) (periplasm), EC 3.4.16.4
   H2O + Two linked disacharide pentapeptide and tripeptide murein units (uncrosslinked, middle of chain) → D-Alanine + Two linked disacharide tetrapeptide and tripeptide murein units (uncrosslinked, middle of chain)  (periplasm)
   Genes: WP_036210949.1

2. Murein L,D-carboxypeptidase (murein4p3p) (periplasm), EC 3.4.17.13
   H2O + Two linked disacharide tetrapeptide and tripeptide murein units (uncrosslinked, middle of chain) → D-Alanine + Two linked disacharide tripeptide murein units (uncrosslinked, middle of chain)  (periplasm)

3. Murein polymerizing transglycosylase
   2 Undecaprenyl-diphospho-N-acetylmuramoyl-(N-acetylglucosamine)-L-ala-D-glu-meso-2,6-diaminopimeloyl-D-ala-D-ala [cytosol] → 2 H+ [cytosol] + 2 Undecaprenyl diphosphate [cytosol] + Two linked disacharide pentapeptide murein units (uncrosslinked, middle of chain) [periplasm]
   Genes: WP_036209939.1 or WP_036211421.1 or (WP_036209939.1 and WP_036210584.1) or (WP_036210584.1 and WP_036211421.1)

4. Murein crosslinking transpeptidase 1A:(A2pm->D-ala) (periplasm)
   Two linked disacharide pentapeptide murein units (uncrosslinked, middle of chain) → D-Alanine + Two disacharide linked murein units, pentapeptide crosslinked tetrapeptide (A2pm->D-ala) (middle of chain)  (periplasm)
   Genes: WP_036209939.1 or WP_036211421.1 or WP_052101391.1 or WP_081975051.1

5. Murein D,D-carboxypeptidase (murein5px4p) (periplasm), EC 3.4.16.4
   H2O + Two disacharide linked murein units, pentapeptide crosslinked tetrapeptide (A2pm->D-ala) (middle of chain) → D-Alanine + Two disacharide linked murein units, tetrapeptide corsslinked tetrapeptide (A2pm->D-ala) (middle of chain)  (periplasm)
   Genes: WP_036210949.1

6. Murein crosslinking transpeptidase 1B:(A2pm->A2pm) (periplasm)
   Two linked disacharide pentapeptide murein units (uncrosslinked, middle of chain) → D-Alanyl-D-alanine + Two disacharide linked murein units, pentapeptide corsslinked tripeptide (A2pm->A2pm) (middle of chain)  (periplasm)
   Genes: WP_036209939.1 or WP_036211421.1

7. Murein D,D-carboxypeptidase (murein5p5p) (periplasm), EC 3.4.16.4
   H2O + Two linked disacharide pentapeptide murein units (uncrosslinked, middle of chain) → D-Alanine + Two linked disacharide pentapeptide and tetrapeptide murein units (uncrosslinked, middle of chain)  (periplasm)
   Genes: WP_036210949.1

8. Murein D,D-carboxypeptidase (murein5p4p) (periplasm), EC 3.4.16.4
   H2O + Two linked disacharide pentapeptide and tetrapeptide murein units (uncrosslinked, middle of chain) → D-Alanine + Two linked disacharide tetrapeptide murein units (uncrosslinked, middle of chain)  (periplasm)
   Genes: WP_036210949.1

9. Murein L,D-carboxypeptidase (murein4p4p) (periplasm), EC 3.4.17.13
   H2O + Two linked disacharide tetrapeptide murein units (uncrosslinked, middle of chain) → D-Alanine + Two linked disacharide tetrapeptide and tripeptide murein units (uncrosslinked, middle of chain)  (periplasm)

10. Murein polymerizing transglycosylase 2 (three linked units)
   Undecaprenyl-diphospho-N-acetylmuramoyl-(N-acetylglucosamine)-L-ala-D-glu-meso-2,6-diaminopimeloyl-D-ala-D-ala [cytosol] + Two linked disacharide pentapeptide murein units (uncrosslinked, middle of chain) [periplasm] → H+ [cytosol] + Undecaprenyl diphosphate [cytosol] + Three linked disacharide pentapeptide murein units (uncrosslinked, middle of chain) [periplasm]
   Genes: WP_036209939.1 or WP_036211421.1 or WP_052101117.1 or (WP_036209939.1 and WP_036210584.1) or (WP_036210584.1 and WP_036211421.1)

11. Murein crosslinking transpeptidase 1A:(A2pm->D-ala) (periplasm)
   Three linked disacharide pentapeptide murein units (uncrosslinked, middle of chain) → 2 D-Alanine + Three disacharide linked murein units (pentapeptide crosslinked tetrapeptide (A2pm->D-ala) tetrapeptide corsslinked tetrapeptide (A2pm->D-ala)) (middle of chain)  (periplasm)
   Genes: WP_036209939.1 or WP_036211421.1 or WP_052101391.1 or WP_081975051.1

12. Murein D,D-carboxypeptidase (murein5px4px4p) (periplasm), EC 3.4.16.4
   H2O + Three disacharide linked murein units (pentapeptide crosslinked tetrapeptide (A2pm->D-ala) tetrapeptide corsslinked tetrapeptide (A2pm->D-ala)) (middle of chain) → D-Alanine + Three disacharide linked murein units (tetrapeptide crosslinked tetrapeptide (A2pm->D-ala) & tetrapeptide corsslinked tetrapeptide (A2pm->D-ala)) (middle of chain)  (periplasm)
   Genes: WP_036210949.1

Subsystem: Murein Biosynthesis